Carnitine metabolism in Cobetia crustatorum

Class: Amine and polyamine metabolism. Proteins placed by automatic annotation (unreviewed entries).

Member: carnitine 3-dehydrogenase (EC 1.1.1.108). Genes: FQP86_06655 (A0A558HQ09)
  carnitine + NAD(+) = 3-dehydrocarnitine + NADH + H(+) [RHEA:19265]
